Pathway: Glycerophospholipid metabolism - Amycolatopsis nalaikhensis
KEGG pathway anw00564
Organism: Amycolatopsis nalaikhensis (Prokaryotes > Bacteria > Actinomycetota > Amycolatopsis)
Derived from the reference map by orthology, which does not show that the pathway is active here.
Only part of this genome's gene assignments is listed here.
Class: Metabolism > Lipid metabolism

Reactions:
CDP-diacylglycerol => Phosphatidylserine. CDP-diacylglycerol + L-Serine <=> CMP + Phosphatidylserine (R01800, EC 2.7.8.8). Catalysed by CDP-diacylglycerol---serine O-phosphatidyltransferase: pssA (QP939_18075).
Phosphatidylcholine => Choline phosphate + 1,2-Diacyl-sn-glycerol. Phosphatidylcholine + H2O <=> 1,2-Diacyl-sn-glycerol + Choline phosphate (R01312, EC 3.1.4.3). Catalysed by phospholipase C: QP939_45050.
sn-Glycerol 3-phosphate <=> Glycerone phosphate. sn-Glycerol 3-phosphate + NAD+ <=> Glycerone phosphate + NADH + H+ (R00842, EC 1.1.1.94). Catalysed by glycerol-3-phosphate dehydrogenase (NAD(P)+): QP939_02210.
sn-Glycerol 3-phosphate <=> Glycerone phosphate. sn-Glycerol 3-phosphate + NADP+ <=> Glycerone phosphate + NADPH + H+ (R00844, EC 1.1.1.94). Catalysed by glycerol-3-phosphate dehydrogenase (NAD(P)+): QP939_02210.
Phosphatidylethanolamine => Ethanolamine phosphate + 1,2-Diacyl-sn-glycerol. Phosphatidylethanolamine + H2O <=> 1,2-Diacyl-sn-glycerol + Ethanolamine phosphate (R02052, EC 3.1.4.3). Catalysed by phospholipase C: QP939_45050.
CDP-diacylglycerol => Phosphatidylglycerophosphate. CDP-diacylglycerol + sn-Glycerol 3-phosphate <=> CMP + Phosphatidylglycerophosphate (R01801, EC 2.7.8.5). Catalysed by CDP-diacylglycerol---glycerol-3-phosphate 3-phosphatidyltransferase: pgsA (QP939_31150).
Phosphatidylglycerol => 1,2-Diacyl-sn-glycerol + 1,2-Diacyl-sn-glycerol. Phosphatidylglycerol + H2O <=> 1,2-Diacyl-sn-glycerol + sn-Glycerol 3-phosphate (R02027, EC 3.1.4.3). Catalysed by phospholipase C: QP939_45050.

Modules complete in this genome:
Phosphatidylethanolamine (PE) biosynthesis, PA => PS => PE (M00093)
